Organism: Brassica rapa
Source: MapMan bin assignment (PLAZA 5.0)

Genes assigned to this bin (8):
BraA01t01187Z, BraA01t04437Z, BraA06t25056Z, BraA06t25885Z, BraA07t29107Z, BraA07t30561Z, BraA07t31589Z, BraA09t39547Z

MapMan bin: Cell wall organisation > cell wall proteins > hydroxyproline-rich glycoprotein activities > arabinogalactan-protein activities > arabinogalactan protein glycosylation > hydroxyproline O-galactosyltransferase (GALT)
Identifier: 21.4.1.1.5.1
Parent bin: Cell wall organisation > cell wall proteins > hydroxyproline-rich glycoprotein activities > arabinogalactan-protein activities > arabinogalactan protein glycosylation
